Pathway: Phosphonate and phosphinate metabolism - Streptomyces roseirectus
KEGG pathway sroi00440
Organism: Streptomyces roseirectus (Prokaryotes > Bacteria > Actinomycetota > Streptomyces)
Genes are placed on KEGG's reference pathway by orthology. The organism may not use every step.
Class: Metabolism > Metabolism of other amino acids

Reactions:
- Phosphoenolpyruvate <=> 3-Phosphonopyruvate (R00661, EC 5.4.2.9). Catalysed by phosphoenolpyruvate phosphomutase: IAG44_40255.
- Demethylphosphinothricin => N-Acetyldemethylphosphinothricin. Demethylphosphinothricin + Acetyl-CoA <=> N-Acetyldemethylphosphinothricin + CoA (R08871, EC 2.3.1.183). Catalysed by phosphinothricin acetyltransferase: IAG44_23770.
- L-Phosphinothricin => N-Acetylphosphinothricin. Acetyl-CoA + L-Phosphinothricin <=> CoA + N-Acetylphosphinothricin (R08938, EC 2.3.1.183). Catalysed by phosphinothricin acetyltransferase: IAG44_23770.
- 2-Aminoethylphosphonate => Phosphonoacetaldehyde. 2-Aminoethylphosphonate + Pyruvate <=> Phosphonoacetaldehyde + L-Alanine (R04152, EC 2.6.1.37). Catalysed by 2-aminoethylphosphonate-pyruvate transaminase: IAG44_40230.
